Organism: Pyronema omphalodes CBS 100304. Proteins placed by automatic annotation (unreviewed entries).

Sub-pathway: (S)-malate from isocitrate
Step 2 of 2: malate synthase (EC 2.3.3.9). Genes: PCON_08729 (U4LMF8)
  glyoxylate + acetyl-CoA + H2O = (S)-malate + CoA + H(+) [RHEA:18181]

Pathway: glyoxylate cycle (carbohydrate metabolism) in Pyronema omphalodes CBS 100304.
